Pathway: Fatty acid biosynthesis - Lactobacillus gallinarum
KEGG pathway lgl00061
Organism: Lactobacillus gallinarum (Prokaryotes > Bacteria > Bacilli > Lactobacillus)
Projected from a reference pathway through KEGG orthologs, so not all of it need apply to this organism.
Class: Metabolism > Lipid metabolism

Fatty acid biosynthesis, elongation (module M00083, complete in this genome):
Step 1: Acetyl-[acyl-carrier protein] + Malonyl-[acyl-carrier protein] => Acetoacetyl-[acp]. Acetyl-[acyl-carrier protein] + Malonyl-[acyl-carrier protein] <=> Acetoacetyl-[acp] + CO2 + Acyl-carrier protein (R04355, EC 2.3.1.179). Catalysed by 3-oxoacyl-[acyl-carrier-protein] synthase II: AO203_04655.
Step 2: Acetoacetyl-[acp] <=> (3R)-3-Hydroxybutanoyl-[acyl-carrier protein]. (3R)-3-Hydroxybutanoyl-[acyl-carrier protein] + NADP+ <=> Acetoacetyl-[acp] + NADPH + H+ (R04533, EC 1.1.1.100). Catalysed by 3-oxoacyl-[acyl-carrier protein] reductase: AO203_04650, AO203_06090.
Step 3: (3R)-3-Hydroxybutanoyl-[acyl-carrier protein] <=> But-2-enoyl-[acyl-carrier protein]. (3R)-3-Hydroxybutanoyl-[acyl-carrier protein] <=> But-2-enoyl-[acyl-carrier protein] + H2O (R04428, EC 4.2.1.59). Catalysed by 3-hydroxyacyl-[acyl-carrier-protein] dehydratase: AO203_04625, AO203_04665.
Step 4: But-2-enoyl-[acyl-carrier protein] <=> Butyryl-[acp]. Butyryl-[acp] + NAD+ <=> But-2-enoyl-[acyl-carrier protein] + NADH + H+ (R04429, EC 1.3.1.9). Catalysed by enoyl-[acyl-carrier protein] reductase I: AO203_04685. Alternatively: Butyryl-[acp] + NADP+ <=> But-2-enoyl-[acyl-carrier protein] + NADPH + H+ (R04430, EC 1.3.1.10). Catalysed by enoyl-[acyl-carrier protein] reductase I: AO203_04685.
Step 5: Butyryl-[acp] + Malonyl-[acyl-carrier protein] => 3-Oxohexanoyl-[acp]. Butyryl-[acp] + Malonyl-[acyl-carrier protein] <=> 3-Oxohexanoyl-[acp] + CO2 + Acyl-carrier protein (R04952, EC 2.3.1.179). Catalysed by 3-oxoacyl-[acyl-carrier-protein] synthase II: AO203_04655.
Step 6: 3-Oxohexanoyl-[acp] <=> (3R)-3-Hydroxyhexanoyl-[acyl-carrier protein]. (3R)-3-Hydroxyhexanoyl-[acyl-carrier protein] + NADP+ <=> 3-Oxohexanoyl-[acp] + NADPH + H+ (R04953, EC 1.1.1.100). Catalysed by 3-oxoacyl-[acyl-carrier protein] reductase: AO203_04650, AO203_06090.
Step 7: (3R)-3-Hydroxyhexanoyl-[acyl-carrier protein] <=> trans-Hex-2-enoyl-[acp]. (3R)-3-Hydroxyhexanoyl-[acyl-carrier protein] <=> trans-Hex-2-enoyl-[acp] + H2O (R04954, EC 4.2.1.59). Catalysed by 3-hydroxyacyl-[acyl-carrier-protein] dehydratase: AO203_04625, AO203_04665.
Step 8: trans-Hex-2-enoyl-[acp] <=> Hexanoyl-[acp]. Hexanoyl-[acp] + NAD+ <=> trans-Hex-2-enoyl-[acp] + NADH + H+ (R04955, EC 1.3.1.9). Catalysed by enoyl-[acyl-carrier protein] reductase I: AO203_04685. Alternatively: Hexanoyl-[acp] + NADP+ <=> trans-Hex-2-enoyl-[acp] + NADPH + H+ (R04956, EC 1.3.1.10). Catalysed by enoyl-[acyl-carrier protein] reductase I: AO203_04685.
Step 9: Hexanoyl-[acp] + Malonyl-[acyl-carrier protein] => 3-Oxooctanoyl-[acp]. Hexanoyl-[acp] + Malonyl-[acyl-carrier protein] <=> 3-Oxooctanoyl-[acp] + CO2 + Acyl-carrier protein (R04957, EC 2.3.1.179). Catalysed by 3-oxoacyl-[acyl-carrier-protein] synthase II: AO203_04655.
Step 10: 3-Oxooctanoyl-[acp] <=> (3R)-3-Hydroxyoctanoyl-[acyl-carrier protein]. (3R)-3-Hydroxyoctanoyl-[acyl-carrier protein] + NADP+ <=> 3-Oxooctanoyl-[acp] + NADPH + H+ (R04536, EC 1.1.1.100). Catalysed by 3-oxoacyl-[acyl-carrier protein] reductase: AO203_04650, AO203_06090.
Step 11: (3R)-3-Hydroxyoctanoyl-[acyl-carrier protein] <=> trans-Oct-2-enoyl-[acp]. (3R)-3-Hydroxyoctanoyl-[acyl-carrier protein] <=> trans-Oct-2-enoyl-[acp] + H2O (R04537, EC 4.2.1.59). Catalysed by 3-hydroxyacyl-[acyl-carrier-protein] dehydratase: AO203_04625, AO203_04665.
Step 12: trans-Oct-2-enoyl-[acp] <=> Octanoyl-[acp]. Octanoyl-[acp] + NAD+ <=> trans-Oct-2-enoyl-[acp] + NADH + H+ (R04958, EC 1.3.1.9). Catalysed by enoyl-[acyl-carrier protein] reductase I: AO203_04685. Alternatively: Octanoyl-[acp] + NADP+ <=> trans-Oct-2-enoyl-[acp] + NADPH + H+ (R04959, EC 1.3.1.10). Catalysed by enoyl-[acyl-carrier protein] reductase I: AO203_04685.
Step 13: Octanoyl-[acp] + Malonyl-[acyl-carrier protein] => 3-Oxodecanoyl-[acp]. Octanoyl-[acp] + Malonyl-[acyl-carrier protein] <=> 3-Oxodecanoyl-[acp] + CO2 + Acyl-carrier protein (R04960, EC 2.3.1.179). Catalysed by 3-oxoacyl-[acyl-carrier-protein] synthase II: AO203_04655.
Step 14: 3-Oxodecanoyl-[acp] <=> (3R)-3-Hydroxydecanoyl-[acyl-carrier protein]. (3R)-3-Hydroxydecanoyl-[acyl-carrier protein] + NADP+ <=> 3-Oxodecanoyl-[acp] + NADPH (R04534, EC 1.1.1.100). Catalysed by 3-oxoacyl-[acyl-carrier protein] reductase: AO203_04650, AO203_06090.
Step 15: (3R)-3-Hydroxydecanoyl-[acyl-carrier protein] <=> trans-Dec-2-enoyl-[acp]. (3R)-3-Hydroxydecanoyl-[acyl-carrier protein] <=> trans-Dec-2-enoyl-[acp] + H2O (R04535, EC 4.2.1.59). Catalysed by 3-hydroxyacyl-[acyl-carrier-protein] dehydratase: AO203_04625, AO203_04665.
Step 16: trans-Dec-2-enoyl-[acp] <=> Decanoyl-[acp]. Decanoyl-[acp] + NAD+ <=> trans-Dec-2-enoyl-[acp] + NADH + H+ (R04961, EC 1.3.1.9). Catalysed by enoyl-[acyl-carrier protein] reductase I: AO203_04685. Alternatively: Decanoyl-[acp] + NADP+ <=> trans-Dec-2-enoyl-[acp] + NADPH + H+ (R04962, EC 1.3.1.10). Catalysed by enoyl-[acyl-carrier protein] reductase I: AO203_04685.
Step 17: Decanoyl-[acp] + Malonyl-[acyl-carrier protein] => 3-Oxododecanoyl-[acp]. Decanoyl-[acp] + Malonyl-[acyl-carrier protein] <=> 3-Oxododecanoyl-[acp] + CO2 + Acyl-carrier protein (R04963, EC 2.3.1.179). Catalysed by 3-oxoacyl-[acyl-carrier-protein] synthase II: AO203_04655.
Step 18: 3-Oxododecanoyl-[acp] <=> (3R)-3-Hydroxydodecanoyl-[acyl-carrier protein]. (3R)-3-Hydroxydodecanoyl-[acyl-carrier protein] + NADP+ <=> 3-Oxododecanoyl-[acp] + NADPH + H+ (R04964, EC 1.1.1.100). Catalysed by 3-oxoacyl-[acyl-carrier protein] reductase: AO203_04650, AO203_06090.
Step 19: (3R)-3-Hydroxydodecanoyl-[acyl-carrier protein] <=> trans-Dodec-2-enoyl-[acp]. (3R)-3-Hydroxydodecanoyl-[acyl-carrier protein] <=> trans-Dodec-2-enoyl-[acp] + H2O (R04965, EC 4.2.1.59). Catalysed by 3-hydroxyacyl-[acyl-carrier-protein] dehydratase: AO203_04625, AO203_04665.
Step 20: trans-Dodec-2-enoyl-[acp] <=> Dodecanoyl-[acyl-carrier protein]. Dodecanoyl-[acyl-carrier protein] + NAD+ <=> trans-Dodec-2-enoyl-[acp] + NADH + H+ (R04724, EC 1.3.1.9). Catalysed by enoyl-[acyl-carrier protein] reductase I: AO203_04685. Alternatively: Dodecanoyl-[acyl-carrier protein] + NADP+ <=> trans-Dodec-2-enoyl-[acp] + NADPH + H+ (R04725, EC 1.3.1.10). Catalysed by enoyl-[acyl-carrier protein] reductase I: AO203_04685.
Step 21: Dodecanoyl-[acyl-carrier protein] + Malonyl-[acyl-carrier protein] => 3-Oxotetradecanoyl-[acp]. Dodecanoyl-[acyl-carrier protein] + Malonyl-[acyl-carrier protein] <=> 3-Oxotetradecanoyl-[acp] + CO2 + Acyl-carrier protein (R04726, EC 2.3.1.179). Catalysed by 3-oxoacyl-[acyl-carrier-protein] synthase II: AO203_04655.
Step 22: 3-Oxotetradecanoyl-[acp] <=> (3R)-3-Hydroxytetradecanoyl-[acyl-carrier protein]. (3R)-3-Hydroxytetradecanoyl-[acyl-carrier protein] + NADP+ <=> 3-Oxotetradecanoyl-[acp] + NADPH + H+ (R04566, EC 1.1.1.100). Catalysed by 3-oxoacyl-[acyl-carrier protein] reductase: AO203_04650, AO203_06090.
Step 23: (3R)-3-Hydroxytetradecanoyl-[acyl-carrier protein] <=> trans-Tetradec-2-enoyl-[acp]. (3R)-3-Hydroxytetradecanoyl-[acyl-carrier protein] <=> trans-Tetradec-2-enoyl-[acp] + H2O (R04568, EC 4.2.1.59). Catalysed by 3-hydroxyacyl-[acyl-carrier-protein] dehydratase: AO203_04625, AO203_04665.
Step 24: trans-Tetradec-2-enoyl-[acp] <=> Tetradecanoyl-[acp]. Tetradecanoyl-[acp] + NAD+ <=> trans-Tetradec-2-enoyl-[acp] + NADH + H+ (R04966, EC 1.3.1.9). Catalysed by enoyl-[acyl-carrier protein] reductase I: AO203_04685. Alternatively: Tetradecanoyl-[acp] + NADP+ <=> trans-Tetradec-2-enoyl-[acp] + NADPH + H+ (R04967, EC 1.3.1.10). Catalysed by enoyl-[acyl-carrier protein] reductase I: AO203_04685.
Step 25: Tetradecanoyl-[acp] + Malonyl-[acyl-carrier protein] => 3-Oxohexadecanoyl-[acp]. Tetradecanoyl-[acp] + Malonyl-[acyl-carrier protein] <=> 3-Oxohexadecanoyl-[acp] + CO2 + Acyl-carrier protein (R04968, EC 2.3.1.179). Catalysed by 3-oxoacyl-[acyl-carrier-protein] synthase II: AO203_04655.
Step 26: 3-Oxohexadecanoyl-[acp] <=> (3R)-3-Hydroxypalmitoyl-[acyl-carrier protein]. (3R)-3-Hydroxypalmitoyl-[acyl-carrier protein] + NADP+ <=> 3-Oxohexadecanoyl-[acp] + NADPH + H+ (R04543, EC 1.1.1.100). Catalysed by 3-oxoacyl-[acyl-carrier protein] reductase: AO203_04650, AO203_06090.
Step 27: (3R)-3-Hydroxypalmitoyl-[acyl-carrier protein] <=> trans-Hexadec-2-enoyl-[acp]. (3R)-3-Hydroxypalmitoyl-[acyl-carrier protein] <=> trans-Hexadec-2-enoyl-[acp] + H2O (R04544, EC 4.2.1.59). Catalysed by 3-hydroxyacyl-[acyl-carrier-protein] dehydratase: AO203_04625, AO203_04665.
Step 28: trans-Hexadec-2-enoyl-[acp] <=> Hexadecanoyl-[acp]. Hexadecanoyl-[acp] + NAD+ <=> trans-Hexadec-2-enoyl-[acp] + NADH + H+ (R04969, EC 1.3.1.9). Catalysed by enoyl-[acyl-carrier protein] reductase I: AO203_04685. Alternatively: Hexadecanoyl-[acp] + NADP+ <=> trans-Hexadec-2-enoyl-[acp] + NADPH + H+ (R04970, EC 1.3.1.10). Catalysed by enoyl-[acyl-carrier protein] reductase I: AO203_04685.

Fatty acid biosynthesis, initiation (module M00082, complete in this genome):
Step 1: Acetyl-CoA <=> Malonyl-CoA. ATP + Acetyl-CoA + HCO3- <=> ADP + Orthophosphate + Malonyl-CoA (R00742, EC 6.4.1.2). Catalysed by acetyl-CoA carboxylase, biotin carboxylase subunit: AO203_04670; acetyl-CoA carboxylase carboxyl transferase subunit alpha: AO203_04680, AO203_07910; acetyl-CoA carboxylase carboxyl transferase subunit beta: AO203_04675; acetyl-CoA carboxylase biotin carboxyl carrier protein: AO203_04660.
Step 2: Malonyl-CoA => Malonyl-[acyl-carrier protein]. Malonyl-CoA + Acyl-carrier protein <=> CoA + Malonyl-[acyl-carrier protein] (R01626, EC 2.3.1.39). Catalysed by [acyl-carrier-protein] S-malonyltransferase: AO203_04645.
Step 3: From the substrate of step 1: Acetyl-CoA => Acetyl-[acyl-carrier protein]. Reaction R01624. No gene is listed for this step.
Step 4: Acetyl-[acyl-carrier protein] + Malonyl-[acyl-carrier protein] => Acetoacetyl-[acp]. Reaction R04355 (AO203_04655), as in step 1 of module M00083.
Alternative to steps 3-4: Acetyl-CoA + Malonyl-[acyl-carrier protein] => Acetoacetyl-[acp]. Acetyl-CoA + Malonyl-[acyl-carrier protein] <=> Acetoacetyl-[acp] + CoA + CO2 (R10707, EC 2.3.1.180). Catalysed by 3-oxoacyl-[acyl-carrier-protein] synthase III: AO203_04635.

Further reactions:
Acyl-[acyl-carrier protein] + Malonyl-[acyl-carrier protein] => 3-Oxoacyl-[acyl-carrier protein]. Acyl-[acyl-carrier protein] + Malonyl-[acyl-carrier protein] <=> 3-Oxoacyl-[acyl-carrier protein] + CO2 + Acyl-carrier protein (R02768, EC 2.3.1.179). Catalysed by 3-oxoacyl-[acyl-carrier-protein] synthase II: AO203_04655.
3-Oxoacyl-[acyl-carrier protein] <=> (3R)-3-Hydroxyacyl-[acyl-carrier protein]. (3R)-3-Hydroxyacyl-[acyl-carrier protein] + NADP+ <=> 3-Oxoacyl-[acyl-carrier protein] + NADPH + H+ (R02767, EC 1.1.1.100). Catalysed by 3-oxoacyl-[acyl-carrier protein] reductase: AO203_04650, AO203_06090.
(3R)-3-Hydroxyacyl-[acyl-carrier protein] <=> trans-2,3-Dehydroacyl-[acyl-carrier protein]. (3R)-3-Hydroxyacyl-[acyl-carrier protein] <=> trans-2,3-Dehydroacyl-[acyl-carrier protein] + H2O (R10208, EC 4.2.1.59). Catalysed by 3-hydroxyacyl-[acyl-carrier-protein] dehydratase: AO203_04625, AO203_04665.
trans-2,3-Dehydroacyl-[acyl-carrier protein] <=> Acyl-[acyl-carrier protein]. Acyl-[acyl-carrier protein] + NAD+ <=> trans-2,3-Dehydroacyl-[acyl-carrier protein] + NADH + H+ (R01403, EC 1.3.1.9). Catalysed by enoyl-[acyl-carrier protein] reductase I: AO203_04685.
trans-2,3-Dehydroacyl-[acyl-carrier protein] <=> Acyl-[acyl-carrier protein]. Acyl-[acyl-carrier protein] + NADP+ <=> trans-2,3-Dehydroacyl-[acyl-carrier protein] + NADPH + H+ (R01404, EC 1.3.1.10). Catalysed by enoyl-[acyl-carrier protein] reductase I: AO203_04685.
Hexadecanoyl-[acp] + Malonyl-[acyl-carrier protein] => 3-Oxostearoyl-[acp]. Hexadecanoyl-[acp] + Malonyl-[acyl-carrier protein] <=> 3-Oxostearoyl-[acp] + Acyl-carrier protein + CO2 (R07762, EC 2.3.1.179). Catalysed by 3-oxoacyl-[acyl-carrier-protein] synthase II: AO203_04655.
3-Oxostearoyl-[acp] <=> (3R)-3-Hydroxyoctadecanoyl-[acyl-carrier protein]. 3-Oxostearoyl-[acp] + NADPH + H+ <=> (3R)-3-Hydroxyoctadecanoyl-[acyl-carrier protein] + NADP+ (R07763, EC 1.1.1.100). Catalysed by 3-oxoacyl-[acyl-carrier protein] reductase: AO203_04650, AO203_06090.
(3R)-3-Hydroxyoctadecanoyl-[acyl-carrier protein] <=> (2E)-Octadecenoyl-[acp]. (3R)-3-Hydroxyoctadecanoyl-[acyl-carrier protein] <=> (2E)-Octadecenoyl-[acp] + H2O (R07764, EC 2.3.1.-, 4.2.1.-). Catalysed by 3-hydroxyacyl-[acyl-carrier-protein] dehydratase: AO203_04625, AO203_04665.
(2E)-Octadecenoyl-[acp] <=> Octadecanoyl-[acyl-carrier protein]. (2E)-Octadecenoyl-[acp] + NADH + H+ <=> Octadecanoyl-[acyl-carrier protein] + NAD+ (R07765, EC 1.3.1.9). Catalysed by enoyl-[acyl-carrier protein] reductase I: AO203_04685.

Other genes on the map:
AO203_04640: acyl carrier protein [K02078]
AO203_10205: acyl carrier protein [K02078]

Modules complete in this genome:
Fatty acid biosynthesis, initiation (M00082)
Fatty acid biosynthesis, elongation (M00083)
